Cell wall organisation > cellulose > cellulose synthase complex (CSC)
Panicum hallii, MapMan bin assignment (PLAZA 5.0)

Identifier: 21.1.1
Parent bin: Cell wall organisation > cellulose
Child terms with annotated genes: Cell wall organisation > cellulose > cellulose synthase complex (CSC) > CSC components (17); Cell wall organisation > cellulose > cellulose synthase complex (CSC) > CSC assembly (2); Cell wall organisation > cellulose > cellulose synthase complex (CSC) > CSC trafficking (3); Cell wall organisation > cellulose > cellulose synthase complex (CSC) > microtubule-dependent CSC insertion (7); Cell wall organisation > cellulose > cellulose synthase complex (CSC) > secondary cell wall CSC (3)

Cell wall organisation > cellulose > cellulose synthase complex (CSC) > CSC components (17):
- Pahal.2G075200
- Pahal.2G094100
- Pahal.2G110900
- Pahal.2G268800
- Pahal.3G136700
- Pahal.4G078700
- Pahal.4G090900
- Pahal.5G158000
- Pahal.5G491500
- Pahal.5G492332
- Pahal.7G205300
- Pahal.7G205500
- Pahal.9G018900
- Pahal.9G041200
- Pahal.9G097300
- Pahal.9G227600
- Pahal.9G479400

Cell wall organisation > cellulose > cellulose synthase complex (CSC) > CSC assembly (2):
- Pahal.2G472100
- Pahal.3G294400

Cell wall organisation > cellulose > cellulose synthase complex (CSC) > CSC trafficking (3):
- Pahal.6G080300
- Pahal.7G283300
- Pahal.2G333600

Cell wall organisation > cellulose > cellulose synthase complex (CSC) > microtubule-dependent CSC insertion (7):
Pahal.1G006100, Pahal.1G366500, Pahal.2G193400, Pahal.4G260700, Pahal.7G150400, Pahal.7G348200, Pahal.8G052400

Cell wall organisation > cellulose > cellulose synthase complex (CSC) > secondary cell wall CSC (3):
- Pahal.6G006700
- Pahal.7G155900
- Pahal.9G072700
